EMBL GEMs Streptomyces varsoviensis NRRL ISP 5346: Oxidative Phosphorylation
Organism: Streptomyces varsoviensis NRRL ISP 5346
16 reactions and 28 genes.
The model file names no subsystems; reactions are grouped by the subsystem or pathway that their identifiers have in BiGG, VMH, KEGG or MetaCyc, so a group may be only a fragment of its pathway.

1. Glucose dehydrogenase (ubiquinone-8 as acceptor) (periplasm)
   Ubiquinone-8 [cytosol] + D-Glucose [periplasm] + H2O [periplasm] => Ubiquinol-8 [cytosol] + D-Gluconate [periplasm] + H+ [periplasm]
   Genes: WP_030884660.1

2. L-Lactate dehydrogenase (ubiquinone), EC 1.1.2.3
   L-Lactate + Ubiquinone-8 => Pyruvate + Ubiquinol-8  (cytosol)
   Genes: WP_030882705.1 and WP_030882708.1 and WP_030882709.1

3. Pyruvate oxidase
   H2O + Pyruvate + Ubiquinone-8 => Acetate + CO2 + Ubiquinol-8  (cytosol)
   Genes: WP_030887940.1

4. NADH dehydrogenase (ubiquinone-8 )
   H+ + NADH + Ubiquinone-8 => NAD+ + Ubiquinol-8  (cytosol)
   Genes: WP_030879970.1

5. NADPH Quinone Reductase (Ubiquinone-8)
   H+ + NADPH + Ubiquinone-8 => NADP+ + Ubiquinol-8  (cytosol)
   Genes: WP_030876316.1 or WP_030881873.1

6. NADPH Quinone Reductase (2-Demethylmenaquinone-8)
   2-Demethylmenaquinone 8 + H+ + NADPH => 2-Demethylmenaquinol 8 + NADP+  (cytosol)
   Genes: WP_030876316.1

7. Nitrate reductase (Ubiquinol-8)
   2 H+ [cytosol] + Nitrate [cytosol] + Ubiquinol-8 [cytosol] => H2O [cytosol] + Nitrite [cytosol] + Ubiquinone-8 [cytosol] + 2 H+ [extracellular space]
   Genes: WP_030885342.1 and WP_048832451.1 and WP_078645199.1 and WP_078645200.1

8. Nitrite Reductase (NADH), EC 1.7.1.4
   5 H+ + 3 NADH + Nitrite => 2 H2O + 3 NAD+ + Ammonium  (cytosol)

9. QRr
   H+ + NADPH + Ubiquinone => NADP+ + Ubiquinol  (cytosol)
   Genes: WP_030888587.1

10. Thioredoxin reductase (NADPH), EC 1.8.1.9
   H+ + NADPH + Oxidized thioredoxin => NADP+ + Reduced thioredoxin  (cytosol)
   Genes: WP_030876510.1 or WP_030877505.1 or WP_030882183.1 or WP_048831875.1

11. CYO1a
   2 H+ [cytosol] + 2 Ferricytochrome c [cytosol] + Ubiquinol [cytosol] => 2 H+ [extracellular space] + 2 Ferrocytochrome c C42H53FeN8O6S2 [cytosol] + Ubiquinone [cytosol]
   Genes: WP_030883741.1 and WP_030883744.1 and WP_030883747.1

12. CYO1b
   0.5 O2 + 2 Ferrocytochrome c C42H53FeN8O6S2 => H2O + 2 Ferricytochrome c  (cytosol)
   Genes: WP_030883750.1 and WP_030883768.1 and WP_030883769.1 and WP_030887975.1

13. Cytochrome oxidase bd (menaquinol-8: 2 protons) (periplasm)
   2 H+ [cytosol] + Menaquinol 8 [cytosol] + 0.5 O2 [cytosol] => H2O [cytosol] + Menaquinone 8 [cytosol] + 2 H+ [periplasm]
   Genes: WP_030882321.1 and WP_030882324.1 and WP_037964767.1 and WP_048831915.1

14. L-Lactate dehydrogenase (menaquinone), EC 1.1.2.3
   L-Lactate + Menaquinone 8 => Menaquinol 8 + Pyruvate  (cytosol)
   Genes: WP_030882705.1 and WP_030882708.1 and WP_030882709.1

15. Nitrate reductase (Menaquinol-8)
   2 H+ [cytosol] + Menaquinol 8 [cytosol] + Nitrate [cytosol] => H2O [cytosol] + Menaquinone 8 [cytosol] + Nitrite [cytosol] + 2 H+ [extracellular space]
   Genes: WP_030885342.1 and WP_048832451.1 and WP_078645199.1 and WP_078645200.1

16. NADPH Quinone Reductase (Menaquinone-8)
   H+ + Menaquinone 8 + NADPH => Menaquinol 8 + NADP+  (cytosol)
   Genes: WP_030876316.1

Genes: WP_030883741.1, WP_030883744.1, WP_030883747.1, WP_030883750.1, WP_030883768.1, WP_030883769.1, WP_030887975.1, WP_030882321.1, WP_030882324.1, WP_037964767.1, WP_048831915.1, WP_030884660.1, WP_030882705.1, WP_030882708.1, WP_030882709.1, WP_030879970.1, WP_030876316.1, WP_030881873.1, WP_030885342.1, WP_048832451.1, WP_078645199.1, WP_078645200.1, WP_030887940.1, WP_030888587.1, WP_030876510.1, WP_030877505.1, WP_030882183.1, WP_048831875.1